Alanine, aspartate and glutamate metabolism - Rahnella victoriana
KEGG pathway rvc00250
Organism: Rahnella victoriana (Prokaryotes > Bacteria > Enterobacteria > Rahnella)
Genes are placed on KEGG's reference pathway by orthology. The organism may not use every step.
Class: Metabolism > Amino acid metabolism

GABA (gamma-Aminobutyrate) shunt (module M00027, partly present)
(1) L-Glutamate => 4-Aminobutanoate. Reaction R00261. No gene is listed for this step.
(2) 4-Aminobutanoate <=> Succinate semialdehyde. 4-Aminobutanoate + 2-Oxoglutarate <=> Succinate semialdehyde + L-Glutamate (R01648, EC 2.6.1.19). Catalysed by 4-aminobutyrate aminotransferase: J9880_23205.
(3) Succinate semialdehyde => Succinate. Succinate semialdehyde + NAD+ + H2O <=> Succinate + NADH + H+ (R00713, EC 1.2.1.16, 1.2.1.24). Catalysed by succinate-semialdehyde dehydrogenase / glutarate-semialdehyde dehydrogenase: J9880_05470, J9880_14665; succinate-semialdehyde dehydrogenase: J9880_20495, J9880_23315. Alternatively: Succinate semialdehyde + NADP+ + H2O <=> Succinate + NADPH + H+ (R00714, EC 1.2.1.16, 1.2.1.79). Catalysed by succinate-semialdehyde dehydrogenase / glutarate-semialdehyde dehydrogenase: J9880_05470, J9880_14665; succinate-semialdehyde dehydrogenase: J9880_20495, J9880_23315.

Further reactions
- L-Glutamate <=> Ammonia + 2-Oxoglutarate. L-Glutamate + NADP+ + H2O <=> 2-Oxoglutarate + Ammonia + NADPH + H+ (R00248, EC 1.4.1.13, 1.4.1.4). Catalysed by glutamate dehydrogenase (NADP+): gdhA (J9880_10520); glutamate synthase (NADPH) large chain: gltB (J9880_05225); glutamate synthase (NADPH) small chain: J9880_05230.
- L-Glutamine + 2-Oxoglutarate => L-Glutamate. 2 L-Glutamate + NADP+ <=> L-Glutamine + 2-Oxoglutarate + NADPH + H+ (R00114, EC 1.4.1.13). Catalysed by glutamate synthase (NADPH) large chain: gltB; glutamate synthase (NADPH) small chain: J9880_05230.
- L-Glutamate => L-Glutamine. ATP + L-Glutamate + Ammonia <=> ADP + Orthophosphate + L-Glutamine (R00253, EC 6.3.1.2). Catalysed by glutamine synthetase: glnA (J9880_07475).
- L-Glutamine => Ammonia + L-Glutamate. L-Glutamine + H2O <=> L-Glutamate + Ammonia (R00256, EC 3.5.1.2, 6.3.5.5). Catalysed by glutaminase: glsB (J9880_03415); carbamoyl-phosphate synthase large subunit: carB (J9880_04375); carbamoyl-phosphate synthase small subunit: carA (J9880_04380).
- L-Glutamine => Carbamoyl phosphate. 2 ATP + L-Glutamine + HCO3- + H2O <=> 2 ADP + Orthophosphate + L-Glutamate + Carbamoyl phosphate (R00575, EC 6.3.5.5). Catalysed by carbamoyl-phosphate synthase large subunit: carB; carbamoyl-phosphate synthase small subunit: carA.
- 2-Oxoglutaramate => 2-Oxoglutarate. 2-Oxoglutaramate + H2O <=> 2-Oxoglutarate + Ammonia (R00269, EC 3.5.1.3). Catalysed by omega-amidase: J9880_12380.
- L-Glutamine => D-Glucosamine 6-phosphate. L-Glutamine + D-Fructose 6-phosphate <=> L-Glutamate + D-Glucosamine 6-phosphate (R00768, EC 2.6.1.16). Catalysed by glutamine---fructose-6-phosphate transaminase (isomerizing): glmS (J9880_07675).
- L-Glutamine => 5-Phosphoribosylamine. 5-Phosphoribosylamine + Diphosphate + L-Glutamate <=> L-Glutamine + 5-Phospho-alpha-D-ribose 1-diphosphate + H2O (R01072, EC 2.4.2.14). Catalysed by amidophosphoribosyltransferase: purF (J9880_13995).
- (S)-1-Pyrroline-5-carboxylate <=> L-Glutamate. (S)-1-Pyrroline-5-carboxylate + NAD+ + 2 H2O <=> L-Glutamate + NADH + H+ (R00707, EC 1.2.1.88). Catalysed by RHH-type transcriptional regulator, proline utilization regulon repressor / proline dehydrogenase / delta 1-pyrroline-5-carboxylate dehydrogenase: putA (J9880_17475).
- (S)-1-Pyrroline-5-carboxylate <=> L-Glutamate. (S)-1-Pyrroline-5-carboxylate + NADP+ + 2 H2O <=> L-Glutamate + NADPH + H+ (R00708, EC 1.2.1.88). Catalysed by RHH-type transcriptional regulator, proline utilization regulon repressor / proline dehydrogenase / delta 1-pyrroline-5-carboxylate dehydrogenase: putA.
- L-Alanine <=> Pyruvate. L-Alanine + 2-Oxoglutarate <=> Pyruvate + L-Glutamate (R00258, EC 2.6.1.2). Catalysed by alanine-synthesizing transaminase: J9880_14115.
- 2-Oxosuccinamate => Oxaloacetate. 2-Oxosuccinamate + H2O <=> Oxaloacetate + Ammonia (R00348, EC 3.5.1.3). Catalysed by omega-amidase: J9880_12380.
- L-Aspartate <=> Oxaloacetate. L-Aspartate + 2-Oxoglutarate <=> Oxaloacetate + L-Glutamate (R00355, EC 2.6.1.1). Catalysed by aspartate aminotransferase: J9880_15860; aspartate aminotransferase: J9880_15365.
- L-Aspartate => Oxaloacetate. L-Aspartate + H2O + Oxygen <=> Oxaloacetate + Ammonia + Hydrogen peroxide (R00357, EC 1.4.3.16). Catalysed by L-aspartate oxidase: nadB (J9880_02940).
- L-Asparagine => L-Aspartate. L-Asparagine + H2O <=> L-Aspartate + Ammonia (R00485, EC 3.5.1.1). Catalysed by L-asparaginase: ansA (J9880_19215); L-asparaginase / beta-aspartyl-peptidase: J9880_14955.
- L-Aspartate => Fumarate. L-Aspartate <=> Fumarate + Ammonia (R00490, EC 4.3.1.1). Catalysed by aspartate ammonia-lyase: aspA (J9880_09765).
- L-Aspartate <=> L-Asparagine. ATP + L-Aspartate + L-Glutamine + H2O <=> AMP + Diphosphate + L-Asparagine + L-Glutamate (R00578, EC 6.3.5.4). Catalysed by asparagine synthase (glutamine-hydrolysing): asnB (J9880_01630).
- L-Aspartate => N6-(1,2-Dicarboxyethyl)-AMP. GTP + IMP + L-Aspartate <=> GDP + Orthophosphate + N6-(1,2-Dicarboxyethyl)-AMP (R01135, EC 6.3.4.4). Catalysed by adenylosuccinate synthase: J9880_09940.
- N6-(1,2-Dicarboxyethyl)-AMP => Fumarate. N6-(1,2-Dicarboxyethyl)-AMP <=> Fumarate + AMP (R01083, EC 4.3.2.2). Catalysed by adenylosuccinate lyase: purB (J9880_00445).
- L-Aspartate => N-Carbamoyl-L-aspartate. Carbamoyl phosphate + L-Aspartate <=> Orthophosphate + N-Carbamoyl-L-aspartate (R01397, EC 2.1.3.2). Catalysed by aspartate carbamoyltransferase catalytic subunit: pyrB (J9880_05025); aspartate carbamoyltransferase regulatory subunit: pyrI (J9880_05030).
- L-Aspartate => N-(L-Arginino)succinate. ATP + L-Citrulline + L-Aspartate <=> AMP + Diphosphate + N-(L-Arginino)succinate (R01954, EC 6.3.4.5). Catalysed by argininosuccinate synthase: argG (J9880_11510).
- N-(L-Arginino)succinate => Fumarate. N-(L-Arginino)succinate <=> Fumarate + L-Arginine (R01086, EC 4.3.2.1). Catalysed by argininosuccinate lyase: argH (J9880_07055).
